IMP biosynthesis via de novo pathway in Corynebacterium argentoratense DSM 44202

Class: Purine metabolism. Proteins placed by automatic annotation (unreviewed entries).

Sub-pathway: IMP from 5-formamido-1-(5-phospho-D-ribosyl)imidazole-4-carboxamide
Step 1 of 1: IMP cyclohydrolase (EC 3.5.4.10); phosphoribosylaminoimidazolecarboxamide formyltransferase (EC 2.1.2.3). Genes: purH (CARG_02775, U3GS23)
  IMP + H2O = 5-formamido-1-(5-phospho-D-ribosyl)imidazole-4-carboxamide [RHEA:18445]
  (6R)-10-formyltetrahydrofolate + 5-amino-1-(5-phospho-beta-D-ribosyl)imidazole-4-carboxamide = 5-formamido-1-(5-phospho-D-ribosyl)imidazole-4-carboxamide + (6S)-5,6,7,8-tetrahydrofolate [RHEA:22192]

Sub-pathway: N(1)-(5-phospho-D-ribosyl)glycinamide from 5-phospho-alpha-D-ribose 1-diphosphate
Step 1 of 2: amidophosphoribosyltransferase (EC 2.4.2.14). Genes: purF (CARG_08445, U3GW75)
  5-phospho-beta-D-ribosylamine + L-glutamate + diphosphate = 5-phospho-alpha-D-ribose 1-diphosphate + L-glutamine + H2O [RHEA:14905]
Step 2 of 2: phosphoribosylamine--glycine ligase (EC 6.3.4.13). Genes: purD (CARG_08525, U3GW88)
  5-phospho-beta-D-ribosylamine + glycine + ATP = N(1)-(5-phospho-beta-D-ribosyl)glycinamide + ADP + phosphate + H(+) [RHEA:17453]

Sub-pathway: N(2)-formyl-N(1)-(5-phospho-D-ribosyl)glycinamide from N(1)-(5-phospho-D-ribosyl)glycinamide (10-formyl THF route)
Step 1 of 1: phosphoribosylglycinamide formyltransferase 1 (EC 2.1.2.2). Genes: purN (CARG_02770, U3GSE6)
  N(1)-(5-phospho-beta-D-ribosyl)glycinamide + (6R)-10-formyltetrahydrofolate = N(2)-formyl-N(1)-(5-phospho-beta-D-ribosyl)glycinamide + (6S)-5,6,7,8-tetrahydrofolate + H(+) [RHEA:15053]

Sub-pathway: N(2)-formyl-N(1)-(5-phospho-D-ribosyl)glycinamide from N(1)-(5-phospho-D-ribosyl)glycinamide (formate route)
Step 1 of 1: phosphoribosylglycinamide formyltransferase 2 (EC 6.3.1.21). Genes: purT (CARG_08890, U3GZD1)
  N(1)-(5-phospho-beta-D-ribosyl)glycinamide + formate + ATP = N(2)-formyl-N(1)-(5-phospho-beta-D-ribosyl)glycinamide + ADP + phosphate + H(+) [RHEA:24829]

Sub-pathway: 5-amino-1-(5-phospho-D-ribosyl)imidazole from N(2)-formyl-N(1)-(5-phospho-D-ribosyl)glycinamide
Step 1 of 2: phosphoribosylformylglycinamidine synthase (EC 6.3.5.3). Genes: purS (CARG_08475, U3GW79), purL (CARG_08465, U3GXU0)
  N(2)-formyl-N(1)-(5-phospho-beta-D-ribosyl)glycinamide + L-glutamine + ATP + H2O = 2-formamido-N(1)-(5-O-phospho-beta-D-ribosyl)acetamidine + L-glutamate + ADP + phosphate + H(+) [RHEA:17129]
Step 1 of 2: phosphoribosylformylglycinamidine synthase (EC 6.3.5.3); glutaminase (EC 3.5.1.2). Genes: purQ (CARG_08470, U3GWV1)
  N(2)-formyl-N(1)-(5-phospho-beta-D-ribosyl)glycinamide + L-glutamine + ATP + H2O = 2-formamido-N(1)-(5-O-phospho-beta-D-ribosyl)acetamidine + L-glutamate + ADP + phosphate + H(+) [RHEA:17129]
  L-glutamine + H2O = L-glutamate + NH4(+) [RHEA:15889]
Step 2 of 2: phosphoribosylformylglycinamidine cyclo-ligase (EC 6.3.3.1). Genes: purM (CARG_08440, U3GW71)
  2-formamido-N(1)-(5-O-phospho-beta-D-ribosyl)acetamidine + ATP = 5-amino-1-(5-phospho-beta-D-ribosyl)imidazole + ADP + phosphate + H(+) [RHEA:23032]

Sub-pathway: 5-amino-1-(5-phospho-D-ribosyl)imidazole-4-carboxylate from 5-amino-1-(5-phospho-D-ribosyl)imidazole (N5-CAIR route)
Step 1 of 2: 5-(carboxyamino)imidazole ribonucleotide synthase (EC 6.3.4.18). Genes: purK (CARG_01725, U3GX15)
  5-amino-1-(5-phospho-beta-D-ribosyl)imidazole + hydrogencarbonate + ATP = 5-carboxyamino-1-(5-phospho-D-ribosyl)imidazole + ADP + phosphate + 2 H(+) [RHEA:19317]
Step 2 of 2: 5-(carboxyamino)imidazole ribonucleotide mutase (EC 5.4.99.18). Genes: purE (CARG_01730, U3GYA7)
  5-carboxyamino-1-(5-phospho-D-ribosyl)imidazole + H(+) = 5-amino-1-(5-phospho-D-ribosyl)imidazole-4-carboxylate [RHEA:13193]

Sub-pathway: 5-amino-1-(5-phospho-D-ribosyl)imidazole-4-carboxamide from 5-amino-1-(5-phospho-D-ribosyl)imidazole-4-carboxylate
Step 1 of 2: phosphoribosylaminoimidazolesuccinocarboxamide synthase (EC 6.3.2.6). Genes: purC (CARG_08490, U3GYI3)
  5-amino-1-(5-phospho-D-ribosyl)imidazole-4-carboxylate + L-aspartate + ATP = (2S)-2-[5-amino-1-(5-phospho-beta-D-ribosyl)imidazole-4-carboxamido]succinate + ADP + phosphate + 2 H(+) [RHEA:22628]
Step 2 of 2: adenylosuccinate lyase (EC 4.3.2.2). Genes: CARG_08505 (U3GZA7)
  (2S)-2-[5-amino-1-(5-phospho-beta-D-ribosyl)imidazole-4-carboxamido]succinate = 5-amino-1-(5-phospho-beta-D-ribosyl)imidazole-4-carboxamide + fumarate [RHEA:23920]
  N(6)-(1,2-dicarboxyethyl)-AMP = fumarate + AMP [RHEA:16853]

Sub-pathway: formate from 10-formyl-5,6,7,8-tetrahydrofolate
Step 1 of 1: formyltetrahydrofolate deformylase (EC 3.5.1.10). Genes: purU (CARG_00830, U3GV67)
  (6R)-10-formyltetrahydrofolate + H2O = (6S)-5,6,7,8-tetrahydrofolate + formate + H(+) [RHEA:19833]
